Organism: Spirodela polyrhiza
Source: MapMan bin assignment (PLAZA 5.0)

Genes assigned to this bin (1):
- Spipo21G0001800

MapMan bin: Photosynthesis > calvin cycle > ribulose-1,5-bisphosphat carboxylase/oxygenase (RuBisCo) activity > RuBisCo assembly > assembly factor (BSD2)
Identifier: 1.2.1.2.7
Parent bin: Photosynthesis > calvin cycle > ribulose-1,5-bisphosphat carboxylase/oxygenase (RuBisCo) activity > RuBisCo assembly
